Regulon: LOC_Os06g48534 targets
Species: Oryza sativa Japonica Group
Database: PlantRegMap
Family: GATA
Method: promoter motif matches that lie in conserved elements or pass the FunTFBS conservation filter

Targets with a functional binding site (FunTFBS) (92):
LOC_Os10g03970 LOC_Os08g24110 LOC_Os06g19730 LOC_Os09g21770 LOC_Os05g10800 LOC_Os10g29580 LOC_Os01g48560 LOC_Os06g49430 LOC_Os04g59450 LOC_Os08g16450 LOC_Os06g05400 LOC_Os07g19030 LOC_Os08g04470 LOC_Os07g10590 LOC_Os05g28360 LOC_Os08g33800 LOC_Os04g35770 LOC_Os03g09970 LOC_Os06g02610 LOC_Os08g18930 LOC_Os09g30400 LOC_Os06g44930 LOC_Os01g46700 LOC_Os12g28659 LOC_Os04g08760
LOC_Os01g31270 LOC_Os02g39210 LOC_Os06g08680 LOC_Os02g27250 LOC_Os01g46040 LOC_Os01g52650 LOC_Os11g13840 LOC_Os12g03290 LOC_Os07g13450 LOC_Os06g45120 LOC_Os08g33750 LOC_Os09g23650 LOC_Os03g18840 LOC_Os12g23450 LOC_Os02g50390 LOC_Os10g36390 LOC_Os05g40130 LOC_Os07g24090 LOC_Os01g47210 LOC_Os02g11859 LOC_Os01g16580 LOC_Os03g59370 LOC_Os08g04310 LOC_Os08g22700 LOC_Os05g02760
LOC_Os04g06388 LOC_Os08g24880 LOC_Os01g32710 LOC_Os11g11080 LOC_Os05g49310 LOC_Os10g42900 LOC_Os03g04220 LOC_Os09g23660 LOC_Os04g44710 LOC_Os05g30420 LOC_Os03g07700 LOC_Os08g04190 LOC_Os09g36300 LOC_Os05g04210 LOC_Os03g22600 LOC_Os03g34260 LOC_Os06g12910 LOC_Os08g09880 LOC_Os01g01880 LOC_Os02g11640 LOC_Os02g47430 LOC_Os12g39170 LOC_Os08g24090 LOC_Os01g64470 LOC_Os09g15090
LOC_Os07g04560 LOC_Os07g16980 LOC_Os02g57440 LOC_Os03g46900 LOC_Os03g08610 LOC_Os12g23670 LOC_Os11g06870 LOC_Os06g05420 LOC_Os01g48570 ChrSy.fgenesh.gene.32 LOC_Os10g39680 LOC_Os12g40790 LOC_Os06g51210 LOC_Os10g03900 LOC_Os06g49700 LOC_Os01g47230 LOC_Os07g07500

Targets with a motif in a conserved element (466):
LOC_Os01g50400, LOC_Os11g44260, LOC_Os12g05730, LOC_Os11g43790, LOC_Os05g51490, LOC_Os01g53840, LOC_Os07g34510, LOC_Os10g01380, LOC_Os03g19427, LOC_Os08g17410, LOC_Os07g14850, LOC_Os12g10410, LOC_Os04g28690, LOC_Os01g10830, LOC_Os04g59510, LOC_Os01g07450, LOC_Os04g07590, LOC_Os01g37710, LOC_Os07g22120, LOC_Os09g08490, LOC_Os04g01510, LOC_Os10g01570, LOC_Os06g07090, LOC_Os07g10650, LOC_Os05g28610,
LOC_Os02g24010, LOC_Os07g07646, LOC_Os05g46100, LOC_Os02g13520, LOC_Os05g05880, LOC_Os09g39370, LOC_Os08g10300, LOC_Os07g08970, LOC_Os10g08460, LOC_Os04g56490, LOC_Os03g52390, LOC_Os02g02750, LOC_Os06g21930, LOC_Os09g30438, LOC_Os06g15260, LOC_Os10g33680, LOC_Os05g31140, LOC_Os03g53210, LOC_Os06g37590, LOC_Os09g28760, LOC_Os03g15540, LOC_Os03g41460, LOC_Os08g19620, LOC_Os12g32260, LOC_Os12g04424,
LOC_Os01g65740, LOC_Os02g37200, LOC_Os02g03750, LOC_Os07g37454, LOC_Os06g35400, LOC_Os04g23920, LOC_Os05g07950, LOC_Os02g15850, LOC_Os01g36580, LOC_Os06g07830, LOC_Os01g13460, LOC_Os03g62539, LOC_Os12g39100, LOC_Os05g05710, LOC_Os12g34128, LOC_Os05g23480, LOC_Os02g17030, LOC_Os03g11950, LOC_Os03g15590, LOC_Os02g13555, LOC_Os07g16330, LOC_Os06g07869, LOC_Os08g29370, LOC_Os12g10840, LOC_Os05g32900,
LOC_Os01g49670, LOC_Os12g22220, LOC_Os01g64790, LOC_Os03g53320, LOC_Os06g21950, LOC_Os10g40200, LOC_Os02g16470, LOC_Os07g46150, LOC_Os01g73760, LOC_Os04g24550, LOC_Os01g59510, LOC_Os11g09140, LOC_Os09g35600, LOC_Os05g22690, LOC_Os11g04810, LOC_Os07g17320, LOC_Os04g53760, LOC_Os07g17120, LOC_Os09g31450, LOC_Os04g49340, LOC_Os08g06870, LOC_Os11g30350, LOC_Os06g46995, LOC_Os07g05820, LOC_Os03g60170,
LOC_Os01g02890, LOC_Os04g56360, LOC_Os04g54360, LOC_Os11g29420, LOC_Os01g45090, LOC_Os02g47020, LOC_Os03g20000, LOC_Os01g68140, LOC_Os01g60280, LOC_Os04g54340, LOC_Os06g07570, LOC_Os04g11830, LOC_Os07g12470, LOC_Os01g47550, LOC_Os12g02830, LOC_Os06g34870, LOC_Os08g27740, LOC_Os04g35250, LOC_Os03g36310, LOC_Os05g50650, LOC_Os12g37519, LOC_Os11g26990, LOC_Os01g20780, LOC_Os09g24800, LOC_Os05g04700,
LOC_Os02g36540, LOC_Os03g59620, LOC_Os07g30160, LOC_Os12g06080, LOC_Os05g15640, LOC_Os01g63940, LOC_Os06g01966, LOC_Os06g21900, LOC_Os07g06450, LOC_Os01g42950, LOC_Os07g18580, LOC_Os09g24810, LOC_Os06g08320, LOC_Os03g38350, LOC_Os12g22650, LOC_Os08g01820, LOC_Os03g45744, LOC_Os07g46520, LOC_Os08g12980, LOC_Os01g53170, LOC_Os12g01750, LOC_Os03g64320, LOC_Os03g52840, LOC_Os04g23420, LOC_Os02g06510,
LOC_Os05g31750, LOC_Os01g56590, LOC_Os02g48070, LOC_Os03g42290, LOC_Os04g33530, LOC_Os01g53730, LOC_Os11g10010, LOC_Os05g26830, LOC_Os11g20020, LOC_Os10g22610, LOC_Os11g24170, LOC_Os02g55150, LOC_Os01g64570, LOC_Os03g50900, LOC_Os08g06320, LOC_Os08g03180, LOC_Os01g12560, LOC_Os04g53580, LOC_Os05g17020, LOC_Os01g59520, LOC_Os07g49000, LOC_Os08g02939, LOC_Os08g05940, LOC_Os02g27790, LOC_Os10g33304,
LOC_Os12g40890, LOC_Os05g19590, LOC_Os09g30418, LOC_Os12g06790, LOC_Os05g17990, LOC_Os09g25390, LOC_Os05g05450, LOC_Os01g01770, LOC_Os04g57860, LOC_Os01g28980, LOC_Os04g23760, LOC_Os10g37720, LOC_Os11g10260, LOC_Os03g49880, LOC_Os12g05130, LOC_Os06g08820, LOC_Os01g01180, LOC_Os03g61290, LOC_Os03g55230, LOC_Os06g42030, LOC_Os02g53110, LOC_Os04g33660, LOC_Os01g19390, LOC_Os04g46770, LOC_Os11g05750,
LOC_Os11g36005, LOC_Os03g47300, LOC_Os06g30370, LOC_Os12g06340, LOC_Os04g43370, LOC_Os07g04650, LOC_Os03g57450, LOC_Os04g45834, LOC_Os03g06810, LOC_Os06g36040, LOC_Os03g36300, LOC_Os04g33280, LOC_Os07g47520, LOC_Os04g48010, LOC_Os01g04814, LOC_Os09g07720, LOC_Os03g46950, LOC_Os12g39410, LOC_Os01g51140, LOC_Os08g12240, LOC_Os06g13820, LOC_Os01g49070, LOC_Os02g37280, LOC_Os07g39110, LOC_Os05g15910,
LOC_Os04g10250, LOC_Os02g12810, LOC_Os04g20610, LOC_Os03g10520, ChrUn.fgenesh.gene.27, LOC_Os08g27330, LOC_Os01g04600, LOC_Os04g26050, LOC_Os04g12190, LOC_Os05g28880, LOC_Os07g27850, LOC_Os05g39090, LOC_Os08g43040, LOC_Os06g01360, LOC_Os03g55130, LOC_Os05g09590, LOC_Os01g64480, LOC_Os12g09120, LOC_Os05g41100, LOC_Os08g16920, LOC_Os10g08620, LOC_Os03g61780, LOC_Os08g21570, LOC_Os10g30180, LOC_Os09g25460,
LOC_Os12g17700, LOC_Os02g34400, LOC_Os02g40450, LOC_Os08g16850, LOC_Os02g08400, LOC_Os12g37680, LOC_Os07g49220, LOC_Os02g57720, LOC_Os11g37210, LOC_Os08g22960, LOC_Os11g27740, LOC_Os03g19820, LOC_Os03g42200, LOC_Os03g36620, LOC_Os02g38810, LOC_Os07g37830, LOC_Os01g13070, LOC_Os03g58500, LOC_Os08g42780, LOC_Os07g49230, LOC_Os01g53140, LOC_Os05g44320, LOC_Os03g02150, LOC_Os05g04410, LOC_Os01g38680,
LOC_Os11g09810, LOC_Os02g08490, LOC_Os03g28140, LOC_Os10g27270, LOC_Os07g12880, LOC_Os08g40620, LOC_Os07g07094, LOC_Os11g44430, LOC_Os05g41120, LOC_Os11g13430, LOC_Os07g42610, LOC_Os07g47790, LOC_Os04g24450, LOC_Os05g06390, LOC_Os11g39300, LOC_Os07g12510, LOC_Os07g23710, LOC_Os05g46390, LOC_Os01g09690, LOC_Os08g32910, LOC_Os01g63510, LOC_Os08g43150, LOC_Os05g27090, LOC_Os03g55820, LOC_Os07g29620,
LOC_Os02g38970, LOC_Os07g48950, LOC_Os11g30590, LOC_Os04g39100, LOC_Os01g03170, LOC_Os04g30910, LOC_Os08g37250, LOC_Os01g54100, LOC_Os11g04220, LOC_Os02g35650, LOC_Os07g06470, LOC_Os04g48600, LOC_Os06g34610, LOC_Os03g60910, LOC_Os11g47120, LOC_Os05g14010, LOC_Os10g39590, LOC_Os06g11520, LOC_Os01g49570, LOC_Os02g08000, LOC_Os10g28870, LOC_Os05g02410, LOC_Os01g63500, LOC_Os12g43390, LOC_Os01g18450,
LOC_Os05g14770, LOC_Os06g16680, LOC_Os03g60920, LOC_Os04g21470, LOC_Os03g26240, LOC_Os05g32770, LOC_Os03g19640, LOC_Os05g03550, LOC_Os11g23200, LOC_Os10g10350, LOC_Os02g16790, LOC_Os03g55610, LOC_Os01g55080, LOC_Os01g63190, LOC_Os02g44870, LOC_Os03g07340, LOC_Os12g04850, LOC_Os02g42920, LOC_Os01g53180, LOC_Os08g14364, LOC_Os07g41340, LOC_Os04g22430, LOC_Os02g17520, LOC_Os12g41200, LOC_Os02g55160,
LOC_Os05g06140, LOC_Os03g49126, LOC_Os07g29540, LOC_Os06g12882, LOC_Os05g37360, LOC_Os08g05770, LOC_Os06g23810, LOC_Os06g45060, LOC_Os04g40070, LOC_Os11g10060, LOC_Os02g16490, LOC_Os01g10320, LOC_Os05g27100, LOC_Os01g05064, LOC_Os05g36240, LOC_Os03g63930, LOC_Os10g08680, LOC_Os02g02240, LOC_Os01g09010, LOC_Os11g23210, LOC_Os01g70390, LOC_Os08g03610, LOC_Os03g04330, LOC_Os01g51960, LOC_Os06g40950,
LOC_Os11g45899, LOC_Os04g08764, LOC_Os02g52380, LOC_Os07g23720, LOC_Os01g27140, LOC_Os10g30870, LOC_Os07g01840, LOC_Os01g73650, LOC_Os11g38780, LOC_Os01g16470, LOC_Os09g24610, LOC_Os08g37070, LOC_Os05g25690, LOC_Os01g50310, LOC_Os10g42850, LOC_Os02g04610, LOC_Os11g42290, LOC_Os04g17640, LOC_Os09g15480, LOC_Os03g27090, LOC_Os03g44944, LOC_Os07g36200, LOC_Os03g11310, LOC_Os01g61110, LOC_Os03g18600,
LOC_Os09g36110, LOC_Os02g17610, LOC_Os08g08020, LOC_Os07g49530, LOC_Os12g24080, LOC_Os01g22810, LOC_Os01g53610, LOC_Os08g27170, LOC_Os11g35370, LOC_Os06g33720, LOC_Os10g11034, LOC_Os03g03820, LOC_Os06g24460, LOC_Os03g48380, LOC_Os12g34056, LOC_Os07g43640, LOC_Os09g26300, LOC_Os05g27680, LOC_Os04g54500, LOC_Os05g32790, LOC_Os10g42540, LOC_Os03g56090, LOC_Os12g33070, LOC_Os11g46110, LOC_Os02g50400,
LOC_Os09g21320, LOC_Os06g49340, LOC_Os12g36194, LOC_Os08g14360, LOC_Os12g42120, LOC_Os02g10040, LOC_Os04g49050, LOC_Os03g48840, LOC_Os01g25890, LOC_Os11g07010, LOC_Os01g46090, LOC_Os07g10390, LOC_Os03g46800, LOC_Os03g52280, LOC_Os06g18810, LOC_Os03g54170, LOC_Os01g67600, LOC_Os12g05370, LOC_Os02g01200, LOC_Os03g14290, LOC_Os03g30530, LOC_Os01g40660, LOC_Os12g21490, LOC_Os12g03980, LOC_Os10g30480,
LOC_Os01g18840, LOC_Os05g51050, LOC_Os03g36460, LOC_Os04g54900, LOC_Os01g01940, ChrUn.fgenesh.gene.94, LOC_Os02g50290, LOC_Os01g01760, LOC_Os12g02520, LOC_Os06g37210, LOC_Os08g39500, LOC_Os10g17430, LOC_Os02g20850, LOC_Os12g39770, LOC_Os01g29507, LOC_Os12g37490
